Butanoate metabolism in Anaerostipes rhamnosivorans
Subsystem of 1229621.4 (emmamglass/ProbioticsAndWomensHealth), a genome-scale metabolic model of Anaerostipes rhamnosivorans. It holds 10 reactions and 17 genes.
The model file names no subsystems; reactions are grouped by the subsystem or pathway that their identifiers have in BiGG, VMH, KEGG or MetaCyc, so a group may be only a fragment of its pathway.
The model names genes by KEGG entries, such as salq:SYNTR_1647. These are probably homologs, not this organism's own genes.

reaction | equation | compartment | EC | gene rule | PMID
rxn02527 | NADH + Butanal + H+ <-> n-Butanol + NAD | cytosol | 1.1.1.- | salq:SYNTR_1647 or dmt:DESME_06855 or gtl:EP073_02575 or arf:AR1Y2_2497 or arf:AR1Y2_2163 | -
ENZRXN-201-RXN | NADPH + H+ + Butanal <-> NADP + n-Butanol | cytosol | 1.1.1.- | salq:SYNTR_1647 or dmt:DESME_06855 or gtl:EP073_02575 or arf:AR1Y2_2497 or arf:AR1Y2_2163 | -
Vinylacetyl-CoA delta3-delta2-isomerase | 3-Butenoyl-CoA <-> Crotonyl-CoA | cytosol | 5.3.3.3 | arf:AR1Y2_3067 or arf:AR1Y2_2847 | -
(S,S)-Butane-2,3-diol:NAD+ oxidoreductase | (S,S)-2,3-Butanediol + NAD <-> NADH + H+ + ACTN | cytosol | 1.1.1.76 | eav:EH197_20165 or rfs:C1I64_07255 | -
Acetoin:NAD+ oxidoreductase | ACTN + NAD <-> DTYL + NADH + H+ | cytosol | 1.1.1.-, 1.1.1.304, 1.1.1.5 | eav:EH197_20165 or rfs:C1I64_07255 | -
(R)-Acetoin:NAD+ oxidoreductase | (-)-acetoin + NAD <-> NADH + H+ + DTYL | cytosol | 1.1.1.303 | eav:EH197_20165 or rfs:C1I64_07255 or csci:HDCHBGLK_00718 | -
(R,R)-Butane-2,3-diol:NAD+ oxidoreductase | BDOH + NAD <-> NADH + H+ + ACTN | cytosol | 1.1.1.4 | eav:EH197_20165 or rfs:C1I64_07255 or csci:HDCHBGLK_00718 | -
4-Hydroxybutanoate:NAD+ oxidoreductase | 4-Oxobutanoate + NADH + H+ <-> NAD + 4-Hydroxybutanoate | cytosol | 1.1.1.61, 1.2.1.16 | arf:AR1Y2_2848 | -
RXN-8889 | 4-Hydroxybutanoate + Acetyl-CoA <-> 4-Hydroxybutyryl-CoA + Acetate | cytosol | 2.8.3.- | cpas:Clopa_4007 or arf:AR1Y2_2846 or arf:AR1Y2_2204 | -
Butanoyl-CoA:acetate CoA-transferase | Butyryl-CoA + Acetate <-> Butyrate + Acetyl-CoA | cytosol | 2.8.3.8 | arf:AR1Y2_1560 or arf:AR1Y2_0565 or arf:AR1Y2_0564 | -